# RNA processing > RNA splicing > spliceosome assembly/disassembly > RNA helicase activities > Brr2 RNA helicase

Organism: Ostreococcus lucimarinus
Source: MapMan bin assignment (Mercator4 X4, Ensembl Plants 39)

Genes assigned to this bin (1):
- OSTLU_44002 (hypothetical protein)

Identifier: 16.4.7.1.4
Parent bin: RNA processing > RNA splicing > spliceosome assembly/disassembly > RNA helicase activities
